One subsystem of EMBL GEMs Desulfotalea psychrophila LSv54, a genome-scale metabolic model of Desulfotalea psychrophila LSv54: 4 reactions and 3 genes.
The model file names no subsystems; reactions are grouped by the subsystem or pathway that their identifiers have in BiGG, VMH, KEGG or MetaCyc, so a group may be only a fragment of its pathway.

1. Nicotinate-mononucleotide adenylyltransferase, EC 6.3.5.1
   ATP + Deamino-NAD+ + L-Glutamine + H2O -> AMP + L-Glutamate + H+ + NAD+ + Diphosphate  (cytosol)
   Genes: WP_011190160.1

2. Nicotinamide ribonucleotide phosphohydrolase, EC 3.1.3.5
   H2O + NMN -> Phosphate + N Ribosylnicotinamide C11H15N2O5  (cytosol)
   Genes: WP_011187529.1 or WP_041277727.1

3. Nicotinate D-ribonucleotide synthase (ATP), EC 2.7.1.173
   ATP + Nicotinate D-ribonucleoside -> ADP + H+ + Nicotinate D-ribonucleotide  (cytosol)
   Genes: WP_011187529.1 or WP_041277727.1

4. 5'-nucleotidase, EC 3.1.3.5
   H2O + Nicotinate D-ribonucleotide -> Phosphate + Nicotinate D-ribonucleoside  (cytosol)

Subsystem: NAD Metabolism